Cell cycle organisation > mitosis and meiosis > meiotic recombination > meiotic crossover > class II interference-insensitive crossover pathway > MUS81-independent pathway
Eragrostis curvula, MapMan bin assignment (PLAZA 5.0)

Identifier: 13.3.5.5.2.2
Parent bin: Cell cycle organisation > mitosis and meiosis > meiotic recombination > meiotic crossover > class II interference-insensitive crossover pathway
Child terms with annotated genes: Cell cycle organisation > mitosis and meiosis > meiotic recombination > meiotic crossover > class II interference-insensitive crossover pathway > MUS81-independent pathway > endonuclease (FAN1) (1); Cell cycle organisation > mitosis and meiosis > meiotic recombination > meiotic crossover > class II interference-insensitive crossover pathway > MUS81-independent pathway > meiotic crossover formation factor (FANCD2) (3); Cell cycle organisation > mitosis and meiosis > meiotic recombination > meiotic crossover > class II interference-insensitive crossover pathway > MUS81-independent pathway > crosslink repair helicase (HRQ1) (2)

Cell cycle organisation > mitosis and meiosis > meiotic recombination > meiotic crossover > class II interference-insensitive crossover pathway > MUS81-independent pathway > endonuclease (FAN1) (1):
EJB05_46003

Cell cycle organisation > mitosis and meiosis > meiotic recombination > meiotic crossover > class II interference-insensitive crossover pathway > MUS81-independent pathway > meiotic crossover formation factor (FANCD2) (3):
EJB05_14926, EJB05_28655, EJB05_36978

Cell cycle organisation > mitosis and meiosis > meiotic recombination > meiotic crossover > class II interference-insensitive crossover pathway > MUS81-independent pathway > crosslink repair helicase (HRQ1) (2):
EJB05_11357, EJB05_25513
